One subsystem of AGORA2 Paeniclostridium sordellii UMC164, a genome-scale metabolic model of Paeniclostridium sordellii UMC164, version 2.01: 9 reactions and 7 genes.
Reactions are grouped by the subsystem they have in other AGORA2 strains.

- apoprotein + CoA => acyl carrier protein + H+ + adenosine 3,5-bismonophosphate(4-) in the cytoplasm. acyl-carrier protein synthase (EC 2.7.8.7), encoded by Paeniclostridium_sordellii_UMC164__.RAST.CDS.3257.
- 3-methyl-2-oxobutanoate + H2O + 5,10-Methylenetetrahydrofolate => 2-Dehydropantoate + 5,6,7,8-Tetrahydrofolate in the cytoplasm. 3-methyl-2-oxobutanoate hydroxymethyltransferase (EC 2.1.2.11), encoded by Paeniclostridium_sordellii_UMC164__.RAST.CDS.599.
- beta-alanine + ATP + (R)-Pantoate => AMP + H+ + (R)-Pantothenate + Diphosphate in the cytoplasm. pantothenate synthase (EC 6.3.2.1), encoded by Paeniclostridium_sordellii_UMC164__.RAST.CDS.600.
- ATP + (R)-Pantothenate => D-4-Phosphopantothenate + ADP + H+ in the cytoplasm. Pantothenate Kinase (EC 2.7.1.33), encoded by Paeniclostridium_sordellii_UMC164__.RAST.CDS.3240.
- D-4-Phosphopantothenate + ATP + L-cysteine => N-((R)-4-Phosphopantothenoyl)-L-cysteine + AMP + H+ + Diphosphate in the cytoplasm. Phosphopantothenate-Cysteine Ligase (EC 6.3.2.-, 6.3.2.5), encoded by Paeniclostridium_sordellii_UMC164__.RAST.CDS.2224.
- N-((R)-4-Phosphopantothenoyl)-L-cysteine + H+ => CO2 + Pantetheine 4-phosphate in the cytoplasm. Phosphopantothenoylcysteine Decarboxylase (EC 4.1.1.36), encoded by Paeniclostridium_sordellii_UMC164__.RAST.CDS.2224 and Paeniclostridium_sordellii_UMC164__.RAST.CDS.2224.
- ATP + H+ + Pantetheine 4-phosphate => Dephospho-CoA + Diphosphate in the cytoplasm. Phosphopantetheine Adenylyltransferase (Ec 2.7.7.3), encoded by Paeniclostridium_sordellii_UMC164__.RAST.CDS.2243.
- ATP + Dephospho-CoA => ADP + CoA + H+ in the cytoplasm. Dephospho Coenzyme A Kinase (EC 2.7.1.24), encoded by Paeniclostridium_sordellii_UMC164__.RAST.CDS.119.
- D-4-Phosphopantothenate + CTP + L-cysteine => N-((R)-4-Phosphopantothenoyl)-L-cysteine + CMP + H+ + Diphosphate in the cytoplasm. (R)-4-Phosphopantothenate:L-Cysteine Ligase Ec:6.3.2.5, encoded by Paeniclostridium_sordellii_UMC164__.RAST.CDS.2224.

Subsystem: CoA synthesis